Ubiquinone biosynthesis in Lichenibacterium ramalinae

Class: Cofactor biosynthesis. Proteins placed by automatic annotation (unreviewed entries).

Member: 4-hydroxybenzoate polyprenyltransferase (EC 2.5.1.39). Genes: ubiA (D3272_15020, A0A4V1RII3)
  all-trans-octaprenyl diphosphate + 4-hydroxybenzoate = 4-hydroxy-3-(all-trans-octaprenyl)benzoate + diphosphate [RHEA:27782]
Member: 2-methoxy-6-polyprenyl-1,4-benzoquinol methylase (EC 2.1.1.201); demethylmenaquinone methyltransferase (EC 2.1.1.163). Genes: ubiE (D3272_07160, A0A4Q2RE75)
  a 2-methoxy-6-(all-trans-polyprenyl)benzene-1,4-diol + S-adenosyl-L-methionine = a 5-methoxy-2-methyl-3-(all-trans-polyprenyl)benzene-1,4-diol + S-adenosyl-L-homocysteine + H(+) [RHEA:28286]
  a 2-demethylmenaquinol + S-adenosyl-L-methionine = a menaquinol + S-adenosyl-L-homocysteine + H(+) [RHEA:42640]
Member: 3-demethylubiquinol 3-O-methyltransferase (EC 2.1.1.64); 2-polyprenyl-6-hydroxyphenol methylase (EC 2.1.1.222). Genes: ubiG (D3272_19060, A0A4Q2RAA9)
  a 3-demethylubiquinol + S-adenosyl-L-methionine = a ubiquinol + S-adenosyl-L-homocysteine + H(+) [RHEA:44380]
  a 3-(all-trans-polyprenyl)benzene-1,2-diol + S-adenosyl-L-methionine = a 2-methoxy-6-(all-trans-polyprenyl)phenol + S-adenosyl-L-homocysteine + H(+) [RHEA:31411]
Other members. Genes: D3272_08710 (A0A4Q2RGH5), ubiB (D3272_07165, A0A4Q2RH46), D3272_01510 (A0A4Q2RH65)
